Cell wall organisation > cutin and suberin > cuticular lipid formation > fatty acyl omega-hydroxylase (CYP86A)
Lotus japonicus, MapMan bin assignment (PLAZA 5.0)

Identifier: 21.9.1.1
Parent bin: Cell wall organisation > cutin and suberin > cuticular lipid formation

Genes assigned to this bin (4):
Lj4g0014092, Lj6g0011688, Lj3g0010236, LjContig00155g0025446
